MapMan bin: Solute transport > channels > calcium-dependent anion channel (Ca-ClC)
Species: Beta vulgaris
Database: MapMan bin assignment (PLAZA 5.0)
Identifier: 24.3.14
Parent bin: Solute transport > channels

Genes assigned to this bin (1):
- EL10Ac9g21136
